Pathway: Chloroalkane and chloroalkene degradation - Thermoanaerobacter italicus
KEGG pathway tit00625
Organism: Thermoanaerobacter italicus (Prokaryotes > Bacteria > Clostridia > Thermoanaerobacter)
Derived from the reference map by orthology, which does not show that the pathway is active here.
Class: Metabolism > Xenobiotics biodegradation and metabolism

Reactions
* trans-3-Chloro-2-propene-1-ol => trans-3-Chloroallyl aldehyde. trans-3-Chloro-2-propene-1-ol + NAD+ <=> trans-3-Chloroallyl aldehyde + NADH + H+ (R05233, EC 1.1.1.1). Catalysed by acetaldehyde dehydrogenase / alcohol dehydrogenase: Thit_2204.
* cis-3-Chloro-2-propene-1-ol => cis-3-Chloroallyl aldehyde. cis-3-Chloro-2-propene-1-ol + NAD+ <=> cis-3-Chloroallyl aldehyde + NADH + H+ (R05234, EC 1.1.1.1). Catalysed by acetaldehyde dehydrogenase / alcohol dehydrogenase: Thit_2204.
